Organism: Ramlibacter montanisoli. Proteins placed by automatic annotation (unreviewed entries).

Sub-pathway: L-valine from pyruvate
Step 1 of 4: acetolactate synthase (EC 2.2.1.6). Genes: ilvN (HK415_08625, A0A849K429), HK415_08630 (A0A849KGD5)
  2 pyruvate + H(+) = (2S)-2-acetolactate + CO2 [RHEA:25249]
Step 2 of 4: ketol-acid reductoisomerase (NADP(+)) (EC 1.1.1.86); ketol-acid reductoisomerase [NAD(P)(+)] (EC 1.1.1.383). Genes: ilvC (HK415_08620, A0A849KEU2)
  (2R)-2,3-dihydroxy-3-methylbutanoate + NADP(+) = (2S)-2-acetolactate + NADPH + H(+) [RHEA:22068]
  (2R,3R)-2,3-dihydroxy-3-methylpentanoate + NADP(+) = (S)-2-ethyl-2-hydroxy-3-oxobutanoate + NADPH + H(+) [RHEA:13493]
Step 3 of 4: dihydroxy-acid dehydratase (EC 4.2.1.9). Genes: ilvD (HK415_10450, A0A849KBI1)
  (2R)-2,3-dihydroxy-3-methylbutanoate = 3-methyl-2-oxobutanoate + H2O [RHEA:24809]
  (2R,3R)-2,3-dihydroxy-3-methylpentanoate = (S)-3-methyl-2-oxopentanoate + H2O [RHEA:27694]
Step 4 of 4: branched-chain-amino-acid transaminase (EC 2.6.1.42). Genes: ilvE (HK415_18080, A0A849KII9)
  L-isoleucine + 2-oxoglutarate = (S)-3-methyl-2-oxopentanoate + L-glutamate [RHEA:24801]
  L-valine + 2-oxoglutarate = 3-methyl-2-oxobutanoate + L-glutamate [RHEA:24813]
  L-leucine + 2-oxoglutarate = 4-methyl-2-oxopentanoate + L-glutamate [RHEA:18321]

Pathway: L-valine biosynthesis (amino-acid biosynthesis) in Ramlibacter montanisoli.
